Propanoate metabolism in Actinomyces polynesiensis DSM 27066
Subsystem of AGORA2 Actinomyces polynesiensis DSM 27066, a genome-scale metabolic model of Actinomyces polynesiensis DSM 27066, version 2.01. It holds 3 reactions and 9 genes.

reaction | equation | compartment | EC | gene rule | PMID
Acetoacetyl Coenzyme A:Acetate Coa-Transferase | Acetoacetate + ATP + CoA => Acetoacetyl-CoA + AMP + Diphosphate | cytosol | 6.2.1.16 | TA90_RS05810 or TA90_RS06870 or TA90_RS05820 or TA90_RS00805 or TA90_RS01420 or TA90_RS00810 | -
2-Oxobutanoate formate lyase | 2-Oxobutanoate + CoA => Formate + Propanoyl-CoA | cytosol | 2.3.1.54 | TA90_RS07460 or TA90_RS07455 | -
Propionyl-CoA carboxylase | ATP + Bicarbonate + Propanoyl-CoA => ADP + H+ + (S)-methylmalonyl-CoA(5-) + phosphate | cytosol | 6.4.1.3 | TA90_RS07930 | -